One subsystem of Photobacterium_phosphoreum_S49_bc44__testmultiplegenomes.RAST.fbamodel (TheMEMOLab/SalmonMicrobialGenomeAtlas_SMGA), a genome-scale metabolic model of Photobacterium phosphoreum: 19 reactions and 18 genes.
The model file names no subsystems; reactions are grouped by the subsystem or pathway that their identifiers have in BiGG, VMH, KEGG or MetaCyc, so a group may be only a fragment of its pathway.

1. ATP:shikimate 3-phosphotransferase, EC 2.7.1.71
   ATP + Shikimate => ADP + H+ + 3-phosphoshikimate  (cytosol_0)
   Genes: Photobacterium_phosphoreum_S49_bc44__testmultiplegenomes.RAST.CDS.2161

2. Phosphoenolpyruvate 3 phosphoshikimate 5 O 1 carboxyvinyl transferase, EC 2.5.1.19
   Phosphoenolpyruvate + 3-phosphoshikimate <=> Phosphate + 5-O--1-Carboxyvinyl-3-phosphoshikimate  (cytosol_0)
   Genes: Photobacterium_phosphoreum_S49_bc44__testmultiplegenomes.RAST.CDS.2519 or Photobacterium_phosphoreum_S49_bc44__testmultiplegenomes.RAST.CDS.728

3. 5 O 1 Carboxyvinyl 3 phosphoshikimate phosphate lyase chorismate forming, EC 4.2.3.5
   5-O--1-Carboxyvinyl-3-phosphoshikimate => Phosphate + Chorismate  (cytosol_0)
   Genes: Photobacterium_phosphoreum_S49_bc44__testmultiplegenomes.RAST.CDS.2764 or Photobacterium_phosphoreum_S49_bc44__testmultiplegenomes.RAST.CDS.2763

4. Chorismate pyruvate-lyase (amino-accepting), EC 4.1.3.27
   L-Glutamine + Chorismate => Pyruvate + L-Glutamate + H+ + Anthranilate  (cytosol_0)
   Genes: Photobacterium_phosphoreum_S49_bc44__testmultiplegenomes.RAST.CDS.769 and Photobacterium_phosphoreum_S49_bc44__testmultiplegenomes.RAST.CDS.768

5. N 5 Phospho D ribosylanthranilate pyrophosphate phosphoribosyl transferase, EC 2.4.2.18
   Anthranilate + PRPP => PPi + H+ + N-5-phosphoribosyl-anthranilate  (cytosol_0)
   Genes: Photobacterium_phosphoreum_S49_bc44__testmultiplegenomes.RAST.CDS.770

6. N-(5-Phospho-beta-D-ribosyl)anthranilate ketol-isomerase, EC 5.3.1.24
   N-5-phosphoribosyl-anthranilate <=> 1-(2-carboxyphenylamino)-1-deoxyribulose 5-phosphate  (cytosol_0)
   Genes: Photobacterium_phosphoreum_S49_bc44__testmultiplegenomes.RAST.CDS.771

7. 1 2 Carboxyphenylamino 1 deoxy D ribulose 5 phosphate carboxy lyasecyclizing, EC 4.1.1.48
   H+ + 1-(2-carboxyphenylamino)-1-deoxyribulose 5-phosphate => H2O + CO2 + Indoleglycerol phosphate  (cytosol_0)
   Genes: Photobacterium_phosphoreum_S49_bc44__testmultiplegenomes.RAST.CDS.771

8. 1S 2R 1 C indol 3 ylglycerol 3 phosphate D glyceraldehyde 3 phosphate lyase, EC 4.1.2.8, 4.2.1.20
   Indoleglycerol phosphate <=> Glyceraldehyde3-phosphate + indol  (cytosol_0)
   Genes: Photobacterium_phosphoreum_S49_bc44__testmultiplegenomes.RAST.CDS.772 and Photobacterium_phosphoreum_S49_bc44__testmultiplegenomes.RAST.CDS.773

9. L serine hydro lyase adding indole L tryptophan forming, EC 4.2.1.122, 4.2.1.20
   L-Serine + indol => H2O + L-Tryptophan  (cytosol_0)
   Genes: Photobacterium_phosphoreum_S49_bc44__testmultiplegenomes.RAST.CDS.772 and Photobacterium_phosphoreum_S49_bc44__testmultiplegenomes.RAST.CDS.773

10. Chorismate pyruvatemutase, EC 5.4.99.5
   Chorismate => Prephenate  (cytosol_0)
   Genes: (Photobacterium_phosphoreum_S49_bc44__testmultiplegenomes.RAST.CDS.2519 or Photobacterium_phosphoreum_S49_bc44__testmultiplegenomes.RAST.CDS.2520) or Photobacterium_phosphoreum_S49_bc44__testmultiplegenomes.RAST.CDS.2520

11. Prephenate:NAD+ oxidoreductase(decarboxylating), EC 1.3.1.12
   NAD + Prephenate => NADH + CO2 + p-hydroxyphenylpyruvate  (cytosol_0)
   Genes: Photobacterium_phosphoreum_S49_bc44__testmultiplegenomes.RAST.CDS.2519 or Photobacterium_phosphoreum_S49_bc44__testmultiplegenomes.RAST.CDS.728

12. Prephenate:NADP+ oxidoreductase(decarboxylating), EC 1.3.1.13
   NADP + Prephenate => NADPH + CO2 + p-hydroxyphenylpyruvate  (cytosol_0)
   Genes: Photobacterium_phosphoreum_S49_bc44__testmultiplegenomes.RAST.CDS.2519

13. prephenate hydro lyase decarboxylating phenylpyruvate forming, EC 4.2.1.51, 4.2.1.91
   H+ + Prephenate => H2O + CO2 + Phenylpyruvate  (cytosol_0)
   Genes: (Photobacterium_phosphoreum_S49_bc44__testmultiplegenomes.RAST.CDS.2519 or Photobacterium_phosphoreum_S49_bc44__testmultiplegenomes.RAST.CDS.2520) or Photobacterium_phosphoreum_S49_bc44__testmultiplegenomes.RAST.CDS.2520

14. chorismate pyruvate lyase amino accepting anthranilate forming, EC 4.1.3.27
   NH3 + Chorismate => H2O + Pyruvate + H+ + Anthranilate  (cytosol_0)
   Genes: Photobacterium_phosphoreum_S49_bc44__testmultiplegenomes.RAST.CDS.769 and Photobacterium_phosphoreum_S49_bc44__testmultiplegenomes.RAST.CDS.768

15. Shikimate NADP plus 3 oxidoreductase, EC 1.1.1.25, 1.1.1.282
   NADP + Shikimate <=> NADPH + H+ + 3-Dehydroshikimate  (cytosol_0)
   Genes: Photobacterium_phosphoreum_S49_bc44__testmultiplegenomes.RAST.CDS.1845

16. Phosphoenolpyruvate D erythrose 4 phosphate C 1 carboxyvinyltransferase phosphate hydrolysing 2 carboxy 2 oxoethyl forming, EC 2.5.1.54, 4.1.2.15
   H2O + Phosphoenolpyruvate + D-Erythrose4-phosphate => Phosphate + DAHP  (cytosol_0)
   Genes: Photobacterium_phosphoreum_S49_bc44__testmultiplegenomes.RAST.CDS.4622 or Photobacterium_phosphoreum_S49_bc44__testmultiplegenomes.RAST.CDS.2518 or Photobacterium_phosphoreum_S49_bc44__testmultiplegenomes.RAST.CDS.465

17. 2 Dehydro 3 deoxy D arabino heptonate 7 phosphate phosphate lyase cyclyzing, EC 4.2.3.4
   DAHP => Phosphate + 5-Dehydroquinate  (cytosol_0)
   Genes: Photobacterium_phosphoreum_S49_bc44__testmultiplegenomes.RAST.CDS.2162

18. 3-Dehydroquinate hydro-lyase, EC 4.2.1.10
   5-Dehydroquinate => H2O + 3-Dehydroshikimate  (cytosol_0)
   Genes: Photobacterium_phosphoreum_S49_bc44__testmultiplegenomes.RAST.CDS.1691

19. L-arogenate:NAD+ oxidoreductase, EC 1.3.1.43, 1.3.1.79
   NAD + Pretyrosine => NADH + CO2 + L-Tyrosine  (cytosol_0)
   Genes: Photobacterium_phosphoreum_S49_bc44__testmultiplegenomes.RAST.CDS.2519

Subsystem: Phenylalanine, tyrosine and tryptophan biosynthesis